# Bertholletia excelsa (part 1 of 2)

Carbohydrate-active enzymes of this genome, by CAZy family (locus or protein name [GenBank protein]).
Taxonomy ID: 3645
Lineage: cellular organisms; Eukaryota; Viridiplantae; Streptophyta; Streptophytina; Embryophyta; Tracheophyta; Euphyllophyta; Spermatophyta; Magnoliopsida; Mesangiospermae; eudicotyledons; Gunneridae; Pentapetalae; asterids; Ericales; Lecythidaceae; Bertholletia
Glycoside Hydrolases (GH) in 418 proteins; GlycosylTransferases (GT) in 575 proteins; Polysaccharide Lyases (PL) in 33 proteins; Carbohydrate Esterases (CE) in 58 proteins; Auxiliary Activitys (AA) in 70 proteins; Carbohydrate-Binding Modules (CBM) in 129 proteins

GH1
  NMG60_11037180 [XAR56624.1]
  NMG60_11030894 (fragment) [XAR48162.1]
  NMG60_11029392 [XAR54322.1]
  NMG60_11029395 [XAR54325.1]
  NMG60_11009318 [XAR65263.1]
  NMG60_11029394 [XAR54324.1]
  NMG60_11029391 (fragment) [XAR54321.1]
  NMG60_11024116 [XAR63947.1]
  NMG60_11029389 [XAR54319.1]
  NMG60_11013836 [XAR58445.1]
  NMG60_11029393 [XAR54323.1]
  NMG60_11037107 (fragment) [XAR56567.1]
  NMG60_11029405 [XAR54328.1]
  NMG60_11003469 (fragment) [XAR68369.1]
  NMG60_11026317 [XAR57992.1]
  NMG60_11032996 [XAR49717.1]
  NMG60_11030891 (fragment) [XAR48159.1]
  NMG60_11024115 [XAR63946.1]
  NMG60_11036166 [XAR55927.1]
  NMG60_11033644 (fragment) [XAR60322.1]
  NMG60_11037109 [XAR56568.1]
  NMG60_11013835 [XAR58444.1]
  NMG60_11033645 [XAR60323.1]
  NMG60_11030893 (fragment) [XAR48161.1]
  NMG60_11029404 [XAR54327.1]
  NMG60_11029387 (fragment) [XAR54318.1]
  NMG60_11023327 (fragment) [XAR63408.1]
  NMG60_11029390 [XAR54320.1]
  NMG60_11023330 [XAR63411.1]
  NMG60_11030890 (fragment) [XAR48158.1]
  NMG60_11035009 [XAR61333.1]
  NMG60_11009793 (fragment) [XAR65624.1]
  NMG60_11023328 [XAR63409.1]
  NMG60_11011818 [XAR65846.1]
  NMG60_11030892 (fragment) [XAR48160.1]
  NMG60_11023329 [XAR63410.1]
GH2
  NMG60_11032188 [XAR49117.1]
  NMG60_11020741 [XAR52593.1]
  NMG60_11023494 [XAR63530.1]
GH3
  NMG60_11025019 (fragment) [XAR57021.1]
  NMG60_11023568 [XAR63581.1]
  NMG60_11036118 [XAR55885.1]
  NMG60_11019082 [XAR72446.1]
  NMG60_11016836 [XAR62177.1]
  NMG60_11008673 [XAR64820.1]
  NMG60_11016837 [XAR62178.1]
  NMG60_11036123 [XAR55890.1]
  NMG60_11034182 [XAR60706.1]
  NMG60_11032946 [XAR49679.1]
  NMG60_11033513 [XAR60237.1]
  NMG60_11014516 [XAR58932.1]
  NMG60_11008724 [XAR64851.1]
  NMG60_11034184 [XAR60707.1]
  NMG60_11019779 [XAR72962.1]
  NMG60_11001608 [XAR69865.1]
  NMG60_11019081 [XAR72445.1]
  NMG60_11015506 [XAR59610.1]
  NMG60_11035091 [XAR61399.1]
  NMG60_11025018 (fragment) [XAR57020.1]
  NMG60_11031439 (fragment) [XAR48573.1]
  NMG60_11021473 [XAR53074.1]
  NMG60_11032632 (fragment) [XAR49426.1]
  NMG60_11006079 [XAR51447.1]
  NMG60_11033506 [XAR60231.1]
GH5
  NMG60_11024365 [XAR64137.1]
  NMG60_11016843 [XAR62182.1]
  NMG60_11031452 [XAR48580.1]
  NMG60_11035857 [XAR55689.1]
  NMG60_11027029 [XAR70241.1]
  NMG60_11016842 [XAR62181.1]
  NMG60_11027027 [XAR70239.1]
  NMG60_11024831 [XAR64472.1]
  NMG60_11007951 [XAR73846.1]
  NMG60_11002994 [XAR68016.1]
  NMG60_11035904 [XAR55724.1]
  NMG60_11035858 (fragment) [XAR55690.1]
  NMG60_11015496 [XAR59604.1]
  NMG60_11035595 [XAR55511.1]
  NMG60_11016241 [XAR61737.1]
GH9
  NMG60_11019522 [XAR72769.1]
  NMG60_11024435 (fragment) [XAR64188.1]
  NMG60_11014750 [XAR59099.1]
  NMG60_11032314 [XAR49205.1]
  NMG60_11007872 [XAR73785.1]
  NMG60_11035047 [XAR61363.1]
  NMG60_11023684 [XAR63661.1]
  NMG60_11032898 [XAR49633.1]
  NMG60_11035385 [XAR55334.1]
  NMG60_11025716 (fragment) [XAR57539.1]
  NMG60_11019851 (fragment) [XAR73012.1]
  NMG60_11017730 [XAR62834.1]
  NMG60_11030480 [XAR55094.1]
  NMG60_11017731 [XAR62835.1]
  NMG60_11016157 [XAR61671.1]
  NMG60_11026856 [XAR70101.1]
  NMG60_11018231 [XAR71804.1]
  NMG60_11008850 [XAR64945.1]
  NMG60_11037311 [XAR56728.1]
  NMG60_11036589 [XAR56207.1]
GH9+CBM49
  NMG60_11021685 (fragment) [XAR53221.1]
  NMG60_11026958 [XAR70183.1]
  NMG60_11030536 [XAR55131.1]
GH10
  NMG60_11021425 [XAR53038.1]
  NMG60_11015803 [XAR59823.1]
  NMG60_11015800 [XAR59820.1]
GH13
  NMG60_11016427 (fragment) [XAR61884.1]
  NMG60_11016044 [XAR61586.1]
  NMG60_11001416 (fragment) [XAR69715.1]
  NMG60_11016048 [XAR61587.1]
  NMG60_11002199 [XAR67435.1]
  NMG60_11016426 [XAR61883.1]
GH14
  NMG60_11003078 [XAR68077.1]
  NMG60_11029808 [XAR54597.1]
  NMG60_11030184 [XAR54865.1]
  NMG60_11017572 [XAR62715.1]
  NMG60_11027479 [XAR70578.1]
  NMG60_11027748 [XAR70766.1]
  NMG60_11022870 [XAR63061.1]
  NMG60_11026917 [XAR70147.1]
  NMG60_11022871 (fragment) [XAR63062.1]
GH16
  NMG60_11013442 [XAR67030.1]
  NMG60_11023239 [XAR63333.1]
  NMG60_11024614 [XAR64320.1]
  NMG60_11005265 [XAR50818.1]
  NMG60_11019056 [XAR72429.1]
  NMG60_11014906 [XAR59201.1]
  NMG60_11031025 [XAR48268.1]
  NMG60_11021308 [XAR52959.1]
  NMG60_11026527 (fragment) [XAR58131.1]
  NMG60_11021309 [XAR52960.1]
  NMG60_11014238 [XAR58732.1]
  NMG60_11006036 (fragment) [XAR51415.1]
  NMG60_11029314 (fragment) [XAR54261.1]
  NMG60_11026529 [XAR58133.1]
  NMG60_11030764 [XAR48058.1]
  NMG60_11030054 [XAR54767.1]
  NMG60_11012935 [XAR66642.1]
  NMG60_11021891 [XAR53359.1]
  NMG60_11009017 [XAR65055.1]
  NMG60_11029101 [XAR54095.1]
  NMG60_11021046 [XAR52789.1]
  NMG60_11005741 [XAR51185.1]
  NMG60_11026530 [XAR58134.1]
  NMG60_11003067 (fragment) [XAR68067.1]
  NMG60_11035498 [XAR55431.1]
  NMG60_11017292 [XAR62511.1]
  NMG60_11027608 [XAR70676.1]
  NMG60_11017293 [XAR62512.1]
  NMG60_11023751 [XAR63715.1]
  NMG60_11000630 [XAR69147.1]
  NMG60_11022449 [XAR53768.1]
  NMG60_11023746 [XAR63710.1]
  NMG60_11015639 [XAR59703.1]
  NMG60_11031723 [XAR48785.1]
  NMG60_11021047 [XAR52790.1]
  NMG60_11019055 [XAR72428.1]
  NMG60_11006035 [XAR51414.1]
  NMG60_11031724 (fragment) [XAR48786.1]
  NMG60_11003068 (fragment) [XAR68068.1]
  NMG60_11026528 [XAR58132.1]
  NMG60_11012937 (fragment) [XAR66644.1]
  NMG60_11005740 [XAR51184.1]
  NMG60_11026531 [XAR58135.1]
  NMG60_11006034 [XAR51413.1]
  NMG60_11028692 [XAR71437.1]
  NMG60_11031726 [XAR48787.1]
  NMG60_11001340 [XAR69654.1]
  NMG60_11033247 [XAR60024.1]
GH17
  NMG60_11026868 [XAR70111.1]
  NMG60_11033394 (fragment) [XAR60142.1]
  NMG60_11001100 [XAR69494.1]
  NMG60_11001068 [XAR69475.1]
  NMG60_11030620 [XAR55196.1]
  NMG60_11015147 [XAR59343.1]
  NMG60_11002673 [XAR67777.1]
  NMG60_11013253 [XAR66883.1]
  NMG60_11018422 [XAR71960.1]
  NMG60_11020122 [XAR52187.1]
  NMG60_11004899 [XAR50546.1]
GH17+CBM43
  NMG60_11025850 [XAR57636.1]
  NMG60_11022481 [XAR53797.1]
  NMG60_11017821 [XAR62901.1]
  NMG60_11026549 [XAR58148.1]
  NMG60_11005667 [XAR51124.1]
  NMG60_11009837 [XAR65659.1]
  NMG60_11018503 [XAR72015.1]
  NMG60_11014291 [XAR58761.1]
  NMG60_11025962 (fragment) [XAR57717.1]
  NMG60_11016289 [XAR61774.1]
  NMG60_11017311 (fragment) [XAR62524.1]
  NMG60_11018774 [XAR72208.1]
  NMG60_11015972 [XAR61522.1]
  NMG60_11007357 [XAR73400.1]
  NMG60_11003878 [XAR68673.1]
  NMG60_11033139 [XAR59948.1]
  NMG60_11018775 [XAR72209.1]
  NMG60_11002176 [XAR67420.1]
  NMG60_11035369 [XAR55325.1]
  NMG60_11034271 [XAR60774.1]
  NMG60_11025894 [XAR57658.1]
  NMG60_11021798 [XAR53296.1]
  NMG60_11013495 [XAR67067.1]
  NMG60_11017029 [XAR62311.1]
  NMG60_11005110 [XAR50711.1]
  NMG60_11015399 [XAR59535.1]
  NMG60_11006193 (fragment) [XAR51540.1]
  NMG60_11037312 [XAR56729.1]
GH18
  NMG60_11017056 [XAR62332.1]
  NMG60_11033931 [XAR60518.1]
  NMG60_11014665 [XAR59039.1]
  NMG60_11013125 (fragment) [XAR66789.1]
  NMG60_11014666 [XAR59040.1]
  NMG60_11014664 [XAR59038.1]
  NMG60_11013122 [XAR66786.1]
  NMG60_11014650 [XAR59033.1]
  NMG60_11033926 [XAR60513.1]
GH19
  NMG60_11019894 [XAR73042.1]
  NMG60_11007768 [XAR73704.1]
  NMG60_11028270 [XAR71140.1]
  NMG60_11031664 [XAR48745.1]
GH20
  NMG60_11012506 [XAR66318.1]
  NMG60_11011793 [XAR65834.1]
  NMG60_11029347 [XAR54287.1]
  NMG60_11023283 [XAR63371.1]
GH27
  NMG60_11024846 [XAR64480.1]
  NMG60_11021565 [XAR53143.1]
  NMG60_11001524 [XAR69800.1]
  NMG60_11018315 [XAR71871.1]
GH28
  NMG60_11001039 [XAR69456.1]
  NMG60_11003196 (fragment) [XAR68161.1]
  NMG60_11031579 [XAR48683.1]
  NMG60_11009047 (fragment) [XAR65079.1]
  NMG60_11004915 (fragment) [XAR50560.1]
  NMG60_11026961 [XAR70186.1]
  NMG60_11035162 [XAR61456.1]
  NMG60_11004772 (fragment) [XAR50442.1]
  NMG60_11028074 [XAR71005.1]
  NMG60_11025038 [XAR57037.1]
  NMG60_11003680 (fragment) [XAR68532.1]
  NMG60_11003199 [XAR68163.1]
  NMG60_11001040 [XAR69457.1]
  NMG60_11029456 [XAR54364.1]
  NMG60_11030469 [XAR55086.1]
  NMG60_11003197 [XAR68162.1]
  NMG60_11007024 [XAR73153.1]
  NMG60_11030533 [XAR55129.1]
  NMG60_11029012 [XAR54031.1]
  NMG60_11013785 [XAR58401.1]
  NMG60_11028073 [XAR71004.1]
  NMG60_11009059 [XAR65090.1]
  NMG60_11024931 [XAR56954.1]
  NMG60_11005629 (fragment) [XAR51094.1]
  NMG60_11023388 [XAR63450.1]
  NMG60_11013274 (fragment) [XAR66899.1]
  NMG60_11033021 [XAR49735.1]
  NMG60_11028021 [XAR70963.1]
  NMG60_11008266 [XAR64540.1]
  NMG60_11003723 [XAR68555.1]
  NMG60_11013693 [XAR67215.1]
  NMG60_11029461 [XAR54367.1]
  NMG60_11003195 [XAR68160.1]
  NMG60_11002660 [XAR67767.1]
  NMG60_11030785 [XAR48076.1]
  NMG60_11032365 (fragment) [XAR49240.1]
  NMG60_11009046 [XAR65078.1]
GH29
  NMG60_11033238 [XAR60015.1]
  NMG60_11018185 [XAR71774.1]
GH31
  NMG60_11027710 [XAR70737.1]
  NMG60_11036492 [XAR56139.1]
  NMG60_11027711 [XAR70738.1]
  NMG60_11001223 [XAR69576.1]
  NMG60_11027713 [XAR70739.1]
  NMG60_11007013 [XAR73145.1]
  NMG60_11018970 [XAR72358.1]
  NMG60_11036033 [XAR55823.1]
  NMG60_11012735 [XAR66477.1]
  NMG60_11003512 [XAR68408.1]
GH32
  NMG60_11004116 [XAR49931.1]
  NMG60_11027275 [XAR70429.1]
  NMG60_11008497 [XAR64711.1]
  NMG60_11012245 [XAR66141.1]
  NMG60_11004120 [XAR49935.1]
  NMG60_11018235 [XAR71808.1]
  NMG60_11004117 [XAR49932.1]
  NMG60_11018234 [XAR71807.1]
  NMG60_11027772 [XAR70785.1]
  NMG60_11004118 [XAR49933.1]
  NMG60_11004119 (fragment) [XAR49934.1]
GH33
  NMG60_11005769 [XAR51208.1]
  NMG60_11012995 [XAR66684.1]
GH35
  NMG60_11005640 [XAR51103.1]
  NMG60_11002447 [XAR67615.1]
  NMG60_11005634 [XAR51098.1]
  NMG60_11015475 [XAR59588.1]
  NMG60_11017335 [XAR62545.1]
  NMG60_11033583 [XAR60280.1]
  NMG60_11016206 [XAR61708.1]
  NMG60_11019434 (fragment) [XAR72703.1]
  NMG60_11017339 [XAR62547.1]
  NMG60_11007917 [XAR73820.1]
  NMG60_11017336 [XAR62546.1]
  NMG60_11015723 [XAR59764.1]
  NMG60_11017302 (fragment) [XAR62519.1]
  NMG60_11004132 [XAR49946.1]
  NMG60_11021987 [XAR53436.1]
  NMG60_11017709 [XAR62826.1]
  NMG60_11007133 [XAR73229.1]
  NMG60_11026255 [XAR57938.1]
  NMG60_11002475 [XAR67634.1]
  NMG60_11007134 [XAR73230.1]
  NMG60_11013627 [XAR67166.1]
  NMG60_11015724 [XAR59765.1]
  NMG60_11019432 [XAR72702.1]
  NMG60_11012628 [XAR66402.1]
GH36
  NMG60_11037458 [XAR56837.1]
  NMG60_11001038 [XAR69455.1]
  NMG60_11013229 [XAR66866.1]
  NMG60_11037457 [XAR56836.1]
  NMG60_11026624 [XAR58211.1]
  NMG60_11002961 [XAR67992.1]
  NMG60_11022615 [XAR53893.1]
  NMG60_11006687 [XAR51896.1]
  NMG60_11035126 [XAR61430.1]
  NMG60_11004541 [XAR50262.1]
  NMG60_11003683 [XAR68535.1]
GH37
  NMG60_11030592 [XAR55174.1]
  NMG60_11026908 [XAR70139.1]
  NMG60_11030591 [XAR55173.1]
  NMG60_11030593 [XAR55175.1]
  NMG60_11026912 (fragment) [XAR70143.1]
GH38
  NMG60_11007841 [XAR73763.1]
  NMG60_11007839 [XAR73761.1]
  NMG60_11006545 [XAR51807.1]
  NMG60_11004691 [XAR50386.1]
  NMG60_11006911 [XAR52060.1]
GH43
  NMG60_11005981 [XAR51369.1]
GH47
  NMG60_11025415 [XAR57326.1]
  NMG60_11019106 [XAR72463.1]
  NMG60_11008208 [XAR74047.1]
  NMG60_11003938 [XAR49798.1]
  NMG60_11004382 [XAR50136.1]
GH51
  NMG60_11025665 (fragment) [XAR57502.1]
GH63
  NMG60_11024733 [XAR64412.1]
GH77
  NMG60_11007219 (fragment) [XAR73299.1]
GH79
  NMG60_11009304 [XAR65251.1]
  NMG60_11030114 [XAR54810.1]
  NMG60_11000958 (fragment) [XAR69400.1]
  NMG60_11004200 [XAR50001.1]
  NMG60_11036355 [XAR56057.1]
GH81
  NMG60_11006232 [XAR51568.1]
GH85
  NMG60_11018351 [XAR71899.1]
  NMG60_11012000 [XAR65975.1]
GH89
  NMG60_11023410 [XAR63467.1]
  NMG60_11004378 (fragment) [XAR50133.1]
GH95
  NMG60_11019757 [XAR72944.1]
  NMG60_11021202 [XAR52882.1]
GH100
  NMG60_11022058 [XAR53485.1]
  NMG60_11016138 [XAR61658.1]
  NMG60_11024939 [XAR56961.1]
  NMG60_11032997 [XAR49718.1]
  NMG60_11035771 [XAR55639.1]
  NMG60_11033359 [XAR60108.1]
  NMG60_11020928 (fragment) [XAR52719.1]
  NMG60_11014712 [XAR59072.1]
  NMG60_11022703 [XAR62948.1]
  NMG60_11017521 [XAR62675.1]
GH116
  NMG60_11036703 [XAR56279.1]
  NMG60_11031813 [XAR48848.1]
  NMG60_11017423 [XAR62598.1]
GH123
  NMG60_11016302 [XAR61785.1]
GH146
  NMG60_11033759 [XAR60401.1]
  NMG60_11017119 [XAR62385.1]
  NMG60_11033607 [XAR60296.1]
GH152
  NMG60_11007849 [XAR73769.1]
  NMG60_11026311 [XAR57987.1]
  NMG60_11026309 [XAR57986.1]
  NMG60_11032588 [XAR49400.1]
  NMG60_11007848 [XAR73768.1]
  NMG60_11032153 [XAR49092.1]
  NMG60_11032162 [XAR49095.1]
  NMG60_11006524 [XAR51789.1]
  NMG60_11032150 (fragment) [XAR49091.1]
  NMG60_11000649 [XAR69162.1]
  NMG60_11000342 [XAR68927.1]
  NMG60_11005385 [XAR50918.1]
  NMG60_11019450 (fragment) [XAR72714.1]
  NMG60_11024316 [XAR64105.1]
  NMG60_11024134 [XAR63962.1]
  NMG60_11014618 [XAR59006.1]
  NMG60_11032155 [XAR49093.1]
  NMG60_11016125 [XAR61647.1]
  NMG60_11019446 [XAR72712.1]
  NMG60_11020046 [XAR52132.1]
  NMG60_11019444 [XAR72710.1]
  NMG60_11015797 [XAR59818.1]
  NMG60_11024454 [XAR64201.1]
  NMG60_11000651 (fragment) [XAR69164.1]
  NMG60_11027146 [XAR70326.1]
GH188
  NMG60_11027330 [XAR70475.1]
GHnc
  NMG60_11022751 [XAR62980.1]
  NMG60_11037577 [XAR56920.1]
GHnc+CBM43
  NMG60_11005960 (fragment) [XAR51358.1]
GHnc+GT64
  NMG60_11018714 [XAR72166.1]
  NMG60_11020287 [XAR52300.1]
GT1
  NMG60_11025685 (fragment) [XAR57517.1]
  NMG60_11000602 (fragment) [XAR69125.1]
  NMG60_11012975 [XAR66669.1]
  NMG60_11015687 (fragment) [XAR59736.1]
  NMG60_11019331 [XAR72623.1]
  NMG60_11025684 [XAR57516.1]
  NMG60_11017306 (fragment) [XAR62521.1]
  NMG60_11014444 (fragment) [XAR58876.1]
  NMG60_11029971 (fragment) [XAR54709.1]
  NMG60_11012976 [XAR66670.1]
  NMG60_11012375 [XAR66225.1]
  NMG60_11029524 [XAR54411.1]
  NMG60_11008863 (fragment) [XAR64956.1]
  NMG60_11015654 [XAR59712.1]
  NMG60_11024277 (fragment) [XAR64073.1]
  NMG60_11005750 (fragment) [XAR51194.1]
  NMG60_11025639 [XAR57480.1]
  NMG60_11004959 [XAR50598.1]
  NMG60_11000664 [XAR69175.1]
  NMG60_11024221 (fragment) [XAR64026.1]
  NMG60_11012977 [XAR66671.1]
  NMG60_11003630 (fragment) [XAR68493.1]
  NMG60_11008018 [XAR73898.1]
  NMG60_11034135 [XAR60668.1]
  NMG60_11006364 [XAR51670.1]
  NMG60_11012374 [XAR66224.1]
  NMG60_11005547 [XAR51044.1]
  NMG60_11029542 [XAR54425.1]
  NMG60_11019333 [XAR72624.1]
  NMG60_11007376 (fragment) [XAR73415.1]
  NMG60_11016312 [XAR61794.1]
  NMG60_11006361 [XAR51668.1]
  NMG60_11029495 (fragment) [XAR54390.1]
  NMG60_11017153 [XAR62410.1]
  NMG60_11000663 [XAR69174.1]
  NMG60_11011872 [XAR65880.1]
  NMG60_11001361 [XAR69672.1]
  NMG60_11009672 [XAR65523.1]
  NMG60_11033771 [XAR60408.1]
  NMG60_11028458 [XAR71273.1]
  NMG60_11033777 [XAR60413.1]
  NMG60_11028944 [XAR53976.1]
  NMG60_11008273 (fragment) [XAR64547.1]
  NMG60_11028253 [XAR71130.1]
  NMG60_11016313 [XAR61795.1]
  NMG60_11012792 [XAR66521.1]
  NMG60_11000665 [XAR69176.1]
  NMG60_11001084 [XAR69484.1]
  NMG60_11034569 [XAR61000.1]
  NMG60_11031160 [XAR48353.1]
  NMG60_11012372 [XAR66222.1]
  NMG60_11025683 [XAR57515.1]
  NMG60_11007491 [XAR73504.1]
  NMG60_11014196 [XAR58704.1]
  NMG60_11018438 (fragment) [XAR71972.1]
  NMG60_11032822 [XAR49574.1]
  NMG60_11006610 [XAR51849.1]
  NMG60_11004180 [XAR49985.1]
  NMG60_11024986 [XAR56993.1]
  NMG60_11023965 [XAR63847.1]
  NMG60_11011871 [XAR65879.1]
  NMG60_11027155 (fragment) [XAR70332.1]
  NMG60_11003629 (fragment) [XAR68492.1]
  NMG60_11006401 [XAR51695.1]
  NMG60_11007490 (fragment) [XAR73503.1]
  NMG60_11026158 (fragment) [XAR57873.1]
  NMG60_11019725 (fragment) [XAR72919.1]
  NMG60_11034278 [XAR60779.1]
  NMG60_11008829 [XAR64928.1]
  NMG60_11008278 (fragment) [XAR64550.1]
  NMG60_11012978 [XAR66672.1]
  NMG60_11003628 [XAR68491.1]
  NMG60_11026156 [XAR57872.1]
  NMG60_11007375 (fragment) [XAR73414.1]
  NMG60_11008017 (fragment) [XAR73897.1]
  NMG60_11001083 [XAR69483.1]
  NMG60_11022760 [XAR62987.1]
  NMG60_11028466 [XAR71278.1]
  NMG60_11020352 [XAR52342.1]
  NMG60_11018068 [XAR71683.1]
  NMG60_11023113 [XAR63239.1]
  NMG60_11018070 [XAR71685.1]
  NMG60_11003389 [XAR68306.1]
  NMG60_11011873 [XAR65881.1]
  NMG60_11021145 [XAR52840.1]
  NMG60_11012793 [XAR66522.1]
  NMG60_11022219 [XAR53603.1]
  NMG60_11031649 (fragment) [XAR48735.1]
  NMG60_11005823 [XAR51252.1]
  NMG60_11004183 [XAR49987.1]
  NMG60_11008016 [XAR73896.1]
  NMG60_11028252 [XAR71129.1]
  NMG60_11009414 [XAR65329.1]
  NMG60_11014232 (fragment) [XAR58726.1]
  NMG60_11017107 [XAR62375.1]
  NMG60_11014445 (fragment) [XAR58877.1]
  NMG60_11025680 [XAR57513.1]
  NMG60_11030521 [XAR55122.1]
  NMG60_11008277 [XAR64549.1]
  NMG60_11019754 [XAR72941.1]
  NMG60_11024577 [XAR64296.1]
  NMG60_11024274 [XAR64070.1]
  NMG60_11018069 [XAR71684.1]
  NMG60_11011869 [XAR65877.1]
  NMG60_11003625 [XAR68489.1]
  NMG60_11004175 [XAR49980.1]
  NMG60_11001079 [XAR69479.1]
  NMG60_11006367 (fragment) [XAR51672.1]
  NMG60_11028724 [XAR71459.1]
  NMG60_11001085 [XAR69485.1]
  NMG60_11031651 [XAR48736.1]
  NMG60_11011870 (fragment) [XAR65878.1]
  NMG60_11000285 (fragment) [XAR68881.1]
  NMG60_11019727 (fragment) [XAR72920.1]
  NMG60_11007486 (fragment) [XAR73499.1]
  NMG60_11027150 (fragment) [XAR70330.1]
  NMG60_11015244 [XAR59413.1]
  NMG60_11004176 [XAR49981.1]
  NMG60_11007487 [XAR73500.1]
  NMG60_11009230 (fragment) [XAR65204.1]
  NMG60_11028251 [XAR71128.1]
  NMG60_11021143 [XAR52839.1]
  NMG60_11034138 (fragment) [XAR60670.1]
  NMG60_11017254 [XAR62486.1]
  NMG60_11019036 [XAR72410.1]
  NMG60_11019728 [XAR72921.1]
  NMG60_11021534 (fragment) [XAR53121.1]
  NMG60_11019074 (fragment) [XAR72440.1]
  NMG60_11007488 (fragment) [XAR73501.1]
  NMG60_11004177 [XAR49982.1]
  NMG60_11007370 [XAR73409.1]
  NMG60_11023966 [XAR63848.1]
  NMG60_11004963 [XAR50601.1]
  NMG60_11025638 [XAR57479.1]
  NMG60_11029493 [XAR54389.1]
  NMG60_11004179 (fragment) [XAR49984.1]
  NMG60_11026560 (fragment) [XAR58157.1]
  NMG60_11012371 (fragment) [XAR66221.1]
  NMG60_11004182 [XAR49986.1]
  NMG60_11008276 (fragment) [XAR64548.1]
  NMG60_11012373 [XAR66223.1]
  NMG60_11001082 [XAR69482.1]
GT2
  NMG60_11022600 [XAR53884.1]
  NMG60_11025507 [XAR57379.1]
  NMG60_11006568 [XAR51825.1]
  NMG60_11032031 [XAR49015.1]
  NMG60_11025511 [XAR57381.1]
  NMG60_11005674 [XAR51128.1]
  NMG60_11008376 [XAR64625.1]
  NMG60_11030568 (fragment) [XAR55156.1]
  NMG60_11035067 [XAR61380.1]
  NMG60_11017859 [XAR71531.1]
  NMG60_11021107 [XAR52822.1]
  NMG60_11030567 (fragment) [XAR55155.1]
  NMG60_11005676 [XAR51129.1]
  NMG60_11007149 (fragment) [XAR73242.1]
  NMG60_11008377 [XAR64626.1]
  NMG60_11027911 [XAR70876.1]
  NMG60_11029444 [XAR54358.1]
  NMG60_11017265 [XAR62495.1]
  NMG60_11028014 (fragment) [XAR70956.1]
  NMG60_11030569 (fragment) [XAR55157.1]
  NMG60_11025513 [XAR57382.1]
  NMG60_11037405 [XAR56801.1]
  NMG60_11034465 [XAR60922.1]
  NMG60_11015027 [XAR59276.1]
  NMG60_11012873 [XAR66591.1]
  NMG60_11026923 (fragment) [XAR70153.1]
  NMG60_11030056 [XAR54769.1]
  NMG60_11031546 [XAR48657.1]
  NMG60_11030566 (fragment) [XAR55154.1]
  NMG60_11030570 [XAR55158.1]
  NMG60_11000918 [XAR69369.1]
  NMG60_11037407 [XAR56803.1]
  NMG60_11016572 [XAR62003.1]
  NMG60_11001395 [XAR69698.1]
  NMG60_11003952 [XAR49805.1]
  NMG60_11012459 [XAR66282.1]
  NMG60_11037406 [XAR56802.1]
  NMG60_11031266 [XAR48444.1]
  NMG60_11015604 [XAR59683.1]
  NMG60_11014296 [XAR58765.1]
  NMG60_11037408 [XAR56804.1]
  NMG60_11019948 [XAR73084.1]
  NMG60_11034660 (fragment) [XAR61062.1]
  NMG60_11019986 [XAR52087.1]
  NMG60_11007148 (fragment) [XAR73241.1]
  NMG60_11034659 [XAR61061.1]
  NMG60_11008378 [XAR64627.1]
  NMG60_11026035 [XAR57778.1]
  NMG60_11024598 [XAR64312.1]
  NMG60_11022598 (fragment) [XAR53883.1]
  NMG60_11018505 [XAR72017.1]
  NMG60_11023385 [XAR63448.1]
  NMG60_11031829 [XAR48864.1]
  NMG60_11013061 [XAR66738.1]
  NMG60_11016002 [XAR61548.1]
  NMG60_11033330 [XAR60087.1]
  NMG60_11014148 [XAR58666.1]
  NMG60_11000617 [XAR69137.1]
  NMG60_11037409 [XAR56805.1]
  NMG60_11035410 (fragment) [XAR55359.1]
  NMG60_11020266 [XAR52287.1]
GT2+GT2
  NMG60_11031540 (fragment) [XAR48652.1]
GT4
  NMG60_11027758 [XAR70774.1]
  NMG60_11035048 [XAR61364.1]
  NMG60_11002625 [XAR67738.1]
  NMG60_11031794 [XAR48833.1]
  NMG60_11018368 (fragment) [XAR71914.1]
  NMG60_11008574 [XAR64760.1]
  NMG60_11033970 [XAR60549.1]
  NMG60_11037001 [XAR56487.1]
  NMG60_11022122 [XAR53531.1]
  NMG60_11001550 [XAR69825.1]
  NMG60_11000233 [XAR68847.1]
  NMG60_11005654 [XAR51114.1]
  NMG60_11013217 [XAR66858.1]
  NMG60_11022939 (fragment) [XAR63111.1]
  NMG60_11024389 [XAR64149.1]
  NMG60_11007926 [XAR73828.1]
  NMG60_11035837 [XAR55680.1]
  NMG60_11005307 [XAR50856.1]
  NMG60_11007648 [XAR73616.1]
  NMG60_11036954 [XAR56458.1]
  NMG60_11008575 (fragment) [XAR64761.1]
  NMG60_11013794 [XAR58409.1]
  NMG60_11003343 [XAR68269.1]
  NMG60_11029085 [XAR54081.1]
  NMG60_11004982 [XAR50615.1]
  NMG60_11026242 [XAR57930.1]
  NMG60_11025059 [XAR57050.1]
  NMG60_11014542 [XAR58948.1]